A KEGG organism pathway
Organism: Diaphorobacter sp. HDW4A (Prokaryotes > Bacteria > Betaproteobacteria > Diaphorobacter)
Projected from a reference pathway through KEGG orthologs, so not all of it need apply to this organism.

Reactions
- 2-Bromomaleylacetate => 2-Maleylacetate. 2-Bromomaleylacetate + NADH + H+ <=> 2-Maleylacetate + NAD+ + Bromide (R07781, EC 1.3.1.32). Catalysed by maleylacetate reductase: G7047_13085, G7047_09835.
- 2-Fluorobenzoate => 2-Fluorocyclohexadiene-cis,cis-1,2-diol-1-carboxylate. 2-Fluorobenzoate + NADH + H+ + Oxygen <=> 2-Fluorocyclohexadiene-cis,cis-1,2-diol-1-carboxylate + NAD+ (R08100, EC 1.14.12.10). Catalysed by benzoate/toluate 1,2-dioxygenase subunit alpha: G7047_12835; benzoate/toluate 1,2-dioxygenase subunit beta: benB (G7047_12830); benzoate/toluate 1,2-dioxygenase reductase component: G7047_12825.
- 2-Fluorobenzoate => 6-Fluorocyclohexadiene-cis,cis-1,2-diol-1-carboxylate. 2-Fluorobenzoate + NADH + H+ + Oxygen <=> 6-Fluorocyclohexadiene-cis,cis-1,2-diol-1-carboxylate + NAD+ (R08101, EC 1.14.12.10). Catalysed by benzoate/toluate 1,2-dioxygenase subunit alpha: G7047_12835; benzoate/toluate 1,2-dioxygenase subunit beta: benB; benzoate/toluate 1,2-dioxygenase reductase component: G7047_12825.
- 3-Fluorocatechol => 2-Fluoro-cis,cis-muconate. 3-Fluorocatechol + Oxygen <=> 2-Fluoro-cis,cis-muconate (R08114, EC 1.13.11.1). Catalysed by catechol 1,2-dioxygenase: catA (G7047_13375), catA (G7047_12840).
- 5-Fluoromuconolactone => 2-Maleylacetate. 5-Fluoromuconolactone + H2O <=> 2-Maleylacetate + Hydrofluoric acid (R08120, EC 3.1.1.45). Catalysed by carboxymethylenebutenolidase: G7047_21535, G7047_00970.
- 4-Fluorocatechol => 3-Fluoro-cis,cis-muconate. 4-Fluorocatechol + Oxygen <=> 3-Fluoro-cis,cis-muconate (R08115, EC 1.13.11.1). Catalysed by catechol 1,2-dioxygenase: catA.
- 3-Fluoro-cis,cis-muconate <=> 4-Fluoromuconolactone (R08116, EC 5.5.1.1). Catalysed by muconate cycloisomerase: G7047_24370, G7047_12845.
- 4-Fluoromuconolactone => 2-Maleylacetate. 4-Fluoromuconolactone + H2O <=> 2-Maleylacetate + Hydrofluoric acid (R08121, EC 3.1.1.45). Catalysed by carboxymethylenebutenolidase: G7047_21535, G7047_00970.
- 3-Fluorobenzoate => 3-Fluorocyclohexadiene-cis,cis-1,2-diol-1-carboxylate. 3-Fluorobenzoate + NADH + Oxygen + H+ <=> 3-Fluorocyclohexadiene-cis,cis-1,2-diol-1-carboxylate + NAD+ (R08108, EC 1.14.12.10). Catalysed by benzoate/toluate 1,2-dioxygenase subunit alpha: G7047_12835; benzoate/toluate 1,2-dioxygenase subunit beta: benB; benzoate/toluate 1,2-dioxygenase reductase component: G7047_12825.
- 3-Fluorocyclohexadiene-cis,cis-1,2-diol-1-carboxylate => 3-Fluorocatechol. 3-Fluorocyclohexadiene-cis,cis-1,2-diol-1-carboxylate + NAD+ <=> 3-Fluorocatechol + NADH + CO2 + H+ (R08111, EC 1.3.1.25). Catalysed by dihydroxycyclohexadiene carboxylate dehydrogenase: G7047_12820.
- 3-Fluorobenzoate => 5-Fluorocyclohexadiene-cis,cis-1,2-diol-1-carboxylate. 3-Fluorobenzoate + NADH + H+ + Oxygen <=> 5-Fluorocyclohexadiene-cis,cis-1,2-diol-1-carboxylate + NAD+ (R08109, EC 1.14.12.10). Catalysed by benzoate/toluate 1,2-dioxygenase subunit alpha: G7047_12835; benzoate/toluate 1,2-dioxygenase subunit beta: benB; benzoate/toluate 1,2-dioxygenase reductase component: G7047_12825.
- 5-Fluorocyclohexadiene-cis,cis-1,2-diol-1-carboxylate => 4-Fluorocatechol. 5-Fluorocyclohexadiene-cis,cis-1,2-diol-1-carboxylate + NAD+ <=> 4-Fluorocatechol + NADH + CO2 + H+ (R08112, EC 1.3.1.25). Catalysed by dihydroxycyclohexadiene carboxylate dehydrogenase: G7047_12820.
- 4-Fluorobenzoate => 4-Fluorocyclohexadiene-cis,cis-1,2-diol-1-carboxylate. 4-Fluorobenzoate + NADH + H+ + Oxygen <=> 4-Fluorocyclohexadiene-cis,cis-1,2-diol-1-carboxylate + NAD+ (R08110, EC 1.14.12.10). Catalysed by benzoate/toluate 1,2-dioxygenase subunit alpha: G7047_12835; benzoate/toluate 1,2-dioxygenase subunit beta: benB; benzoate/toluate 1,2-dioxygenase reductase component: G7047_12825.
- 4-Fluorocyclohexadiene-cis,cis-1,2-diol-1-carboxylate => 4-Fluorocatechol. 4-Fluorocyclohexadiene-cis,cis-1,2-diol-1-carboxylate + NAD+ <=> 4-Fluorocatechol + NADH + CO2 + H+ (R08113, EC 1.3.1.25). Catalysed by dihydroxycyclohexadiene carboxylate dehydrogenase: G7047_12820.

Name of this pathway: Fluorobenzoate degradation - Diaphorobacter sp. HDW4A
KEGG pathway dih00364
Class: Metabolism > Xenobiotics biodegradation and metabolism
